Peroxisome - Corynebacterium xerosis
KEGG pathway cxe04146
Organism: Corynebacterium xerosis (Prokaryotes > Bacteria > Actinomycetota > Corynebacterium)
Derived from the reference map by orthology, which does not show that the pathway is active here.
Only part of this genome's gene assignments is listed here.
Class: Cellular Processes > Transport and catabolism

## Genes
  FOB82_07765: isocitrate dehydrogenase [K00031; EC 1.1.1.42]
  FOB82_05775: acyl-CoA oxidase [K00232; EC 1.3.3.6]
  FOB82_01435: AMP-binding protein [K01897; EC 6.2.1.3]
  FOB82_06855: AMP-binding protein [K01897; EC 6.2.1.3]
  FOB82_07970: AMP-binding protein [K01897; EC 6.2.1.3]
  FOB82_05865: catalase [K03781; EC 1.11.1.6]
  FOB82_06460: catalase [K03781; EC 1.11.1.6]
  FOB82_03785: superoxide dismutase family protein [K04565; EC 1.15.1.1]
